# Protein homeostasis > ubiquitin-proteasome system > N-degron pathways > Pro/N-degron pathway > GID ubiquitination complex > component RanBPM/GID1

Organism: Citrus clementina
Source: MapMan bin assignment (PLAZA 5.0)

Genes assigned to this bin (1):
- LOC18042707 (ran-binding protein M homolog)

Identifier: 19.2.1.3.1.1
Parent bin: Protein homeostasis > ubiquitin-proteasome system > N-degron pathways > Pro/N-degron pathway > GID ubiquitination complex
